Protoporphyrin-IX biosynthesis in Halobellus limi

Class: Porphyrin-containing compound metabolism. Proteins placed by automatic annotation (unreviewed entries).

Sub-pathway: 5-aminolevulinate from L-glutamyl-tRNA(Glu)
Step 1 of 2: glutamyl-tRNA reductase (EC 1.2.1.70). Genes: hemA (SAMN04488133_0870, A0A1H5V8Z3)
  (S)-4-amino-5-oxopentanoate + tRNA(Glu) + NADP(+) = L-glutamyl-tRNA(Glu) + NADPH + H(+) [RHEA:12344]
Step 2 of 2: glutamate-1-semialdehyde 2,1-aminomutase (EC 5.4.3.8). Genes: hemL (SAMN04488133_1443, A0A1H5WYF8)
  (S)-4-amino-5-oxopentanoate = 5-aminolevulinate [RHEA:14265]

Sub-pathway: coproporphyrinogen-III from 5-aminolevulinate
Step 1 of 4: porphobilinogen synthase (EC 4.2.1.24). Genes: SAMN04488133_1449 (A0A1H5X0M6)
  2 5-aminolevulinate = porphobilinogen + 2 H2O + H(+) [RHEA:24064]
